# Cell cycle organisation > germline development > gamete fusion > gamete membrane fusogen (HAP2)

Organism: Elaeis guineensis
Source: MapMan bin assignment (PLAZA 5.0)

Genes assigned to this bin (2):
- p5.00_sc00053_p0013
- p5.00_sc00053_p0014

Identifier: 13.7.2.1
Parent bin: Cell cycle organisation > germline development > gamete fusion
